Organism: Flexistipes sinusarabici DSM 4947, genome GCF_000218625.1 (Deferribacterota); 16 of 27 orthologous groups of one pathway present.

- GspC, Type II secretion system/type IV pili GspC/PulC/PilP protein, contains PDZ domain (COG3031): FLEXSI_RS04235 (WP_013885996.1, 291 aa)
- GspD, Type II/type III secretion systems/type IV pilus secretin GspD/PulD/PilQ/YscC/InvG/EscC/HrcC,GspD/ SctC family (COG1450): FLEXSI_RS04240 (WP_013885997.1, 617 aa)
- GspE, Type II secretion system/type IV pilus assembly ATPase GspE/PulE/PilB (COG2804): FLEXSI_RS04245 (WP_013885998.1, 484 aa), FLEXSI_RS06195 (WP_013886363.1, 565 aa), FLEXSI_RS06960 (WP_169310286.1, 355 aa)
- GspF, Type II secretion system/type IV pilus membrane platform protein GspF/PulF/PilC (COG1459): FLEXSI_RS04250 (WP_013885999.1, 398 aa), FLEXSI_RS06185 (WP_013886361.1, 403 aa)
- GspL, Type II secretion system/type IV pilus alignment protein GspL/PulL/PilM (COG4972): FLEXSI_RS02540 (WP_013885706.1, 346 aa)
- GspM, Type II secretion system/type IV pilus alignment protein GspM/PulM/PilN (COG3166): FLEXSI_RS02545 (WP_013885707.1, 181 aa)
- GspO, Type II secretion system/type IV prepilin peptidase GspO/PulO/PilD (COG1989): FLEXSI_RS09865 (WP_013887029.1, 260 aa)
- GspO, Type II secretion system/type IV prepilin peptidase GspO/PulO/PilD (COG2165): FLEXSI_RS04280 (WP_013886005.1, 157 aa), FLEXSI_RS04285 (WP_013886006.1, 128 aa), FLEXSI_RS07365 (WP_013886581.1, 148 aa), FLEXSI_RS07375 (WP_013886583.1, 112 aa), FLEXSI_RS12215 (WP_013886854.1, 290 aa)
- ComE, Type II secretion system/DNA uptake membrane channel ComE/HofQ (COG4796): FLEXSI_RS02560 (WP_244403771.1, 786 aa)
- PilO, Type II secretion system/type IV pilus alignment protein PilO (COG3167): FLEXSI_RS02550 (WP_013885708.1, 189 aa)
- PilE, Type IV pilus minor pilin/pseudopilin PilE (COG4968): FLEXSI_RS11675 (WP_013887345.1, 74 aa), FLEXSI_RS13110 (WP_013887342.1, 70 aa)
- PilF, Type IV pilus assembly pilotin PilF, contains TPR repeats (COG3063): FLEXSI_RS03165 (WP_013885813.1, 239 aa), FLEXSI_RS08470 (WP_013886788.1, 248 aa)
- PilT, Type IV pilus retraction ATPase PilT/PilU (COG2805): FLEXSI_RS04865 (WP_013886113.1, 516 aa), FLEXSI_RS06190 (WP_013886362.1, 365 aa), FLEXSI_RS06955 (WP_013886504.1, 352 aa), FLEXSI_RS10930 (WP_013887209.1, 373 aa)
- PilW, Type IV pilus minor pilin/pseudopilin PilW (COG4966): FLEXSI_RS04290 (WP_013886007.1, 274 aa)
- PilX, Type IV pilus assembly protein PilX (COG4726): FLEXSI_RS04295 (WP_013886008.1, 200 aa)
- PilY1, Type IV pilus tip-associated adhesin PilY1 (COG3419): FLEXSI_RS04275 (WP_013886004.1, 1307 aa)
Not found in this genome: EpsS (COG6003), FimT (COG4970), GspN (COG6001), GspS (COG6002), PulJ (COG4795), FimV (COG3170), PilA (COG4969), PilJ (COG6004), PilV (COG4967), PilX2 (COG6006), PilY2 (COG6005)

Pathway or system: Type II secretion/Type IV pili.
